Pathway: Glyoxylate and dicarboxylate metabolism - Candidatus Fluviicola riflensis
KEGG pathway flu00630
Organism: Candidatus Fluviicola riflensis (Prokaryotes > Bacteria > Bacteroidota > Fluviicola)
Projected from a reference pathway through KEGG orthologs, so not all of it need apply to this organism.
Class: Metabolism > Carbohydrate metabolism

Glyoxylate cycle (module M00012, partly present)
(1) Acetyl-CoA + Oxaloacetate <=> Citrate. Citrate + CoA <=> Acetyl-CoA + H2O + Oxaloacetate (R00351, EC 2.3.3.1). Catalysed by citrate synthase: CHH17_04985.
(2) Citrate <=> cis-Aconitate. Citrate <=> cis-Aconitate + H2O (R01325, EC 4.2.1.3). Catalysed by aconitate hydratase: CHH17_15500.
(3) cis-Aconitate <=> Isocitrate. Isocitrate <=> cis-Aconitate + H2O (R01900, EC 4.2.1.3). Catalysed by aconitate hydratase: CHH17_15500.
(4) Isocitrate => Glyoxylate. Reaction R00479. No gene is listed for this step.
(5) Acetyl-CoA + Glyoxylate => (S)-Malate. Reaction R00472 or R00473 then R10612. No gene is listed for this step.
(6) (S)-Malate <=> Oxaloacetate. (S)-Malate + NAD+ <=> Oxaloacetate + NADH + H+ (R00342, EC 1.1.1.37). Catalysed by malate dehydrogenase: mdh (CHH17_06380).

Propanoyl-CoA metabolism, propanoyl-CoA => succinyl-CoA (module M00741, partly present)
(1) Propanoyl-CoA => (S)-Methylmalonyl-CoA. ATP + Propanoyl-CoA + HCO3- <=> ADP + Orthophosphate + (S)-Methylmalonyl-CoA (R01859, EC 6.4.1.3). Catalysed by propionyl-CoA carboxylase beta subunit: CHH17_17300.
(2) (S)-Methylmalonyl-CoA => (R)-Methylmalonyl-CoA. (R)-Methylmalonyl-CoA <=> (S)-Methylmalonyl-CoA (R02765, EC 5.1.99.1). Catalysed by methylmalonyl-CoA/ethylmalonyl-CoA epimerase: mce (CHH17_17590).
(3) (R)-Methylmalonyl-CoA <=> Succinyl-CoA (R00833, EC 5.4.99.2). Catalysed by methylmalonyl-CoA mutase: CHH17_16395, CHH17_16400.

Further reactions
- Acetyl-CoA => Acetoacetyl-CoA. 2 Acetyl-CoA <=> CoA + Acetoacetyl-CoA (R00238, EC 2.3.1.9). Catalysed by acetyl-CoA C-acetyltransferase: CHH17_07525.
- (2S)-Ethylmalonyl-CoA <=> (2R)-Ethylmalonyl-CoA (R09979, EC 5.1.99.1). Catalysed by methylmalonyl-CoA/ethylmalonyl-CoA epimerase: mce.
- Glycine => L-Serine. 5,10-Methylenetetrahydrofolate + Glycine + H2O <=> Tetrahydrofolate + L-Serine (R00945, EC 2.1.2.1). Catalysed by glycine hydroxymethyltransferase: glyA (CHH17_03555).
- Glycine => Ammonia. Glycine + Tetrahydrofolate + NAD+ <=> 5,10-Methylenetetrahydrofolate + Ammonia + CO2 + NADH + H+ (R01221, EC 1.4.1.27). Catalysed by glycine cleavage system P protein (glycine dehydrogenase): gcvP (CHH17_00515); dihydrolipoyl dehydrogenase: lpdA (CHH17_02600), lpdA (CHH17_05040), CHH17_09695; glycine cleavage system T protein (aminomethyltransferase): gcvT (CHH17_06445); glycine cleavage system H protein: gcvH (CHH17_00640).
- L-Glutamate => L-Glutamine. ATP + L-Glutamate + Ammonia <=> ADP + Orthophosphate + L-Glutamine (R00253, EC 6.3.1.2). Catalysed by glutamine synthetase: CHH17_06495.
- Acetate => Acetyl-CoA. ATP + Acetate + CoA <=> AMP + Diphosphate + Acetyl-CoA (R00235, EC 6.2.1.1). Catalysed by acetyl-CoA synthetase: acs (CHH17_16650).

Compounds on the reference map, across all species
Oxygen; CO2; Ammonia; Pyruvate; Acetyl-CoA; L-Glutamate; 2-Oxoglutarate; Hydrogen peroxide; Acetate; Oxaloacetate; Glycine; Succinate; Glyoxylate; L-Aspartate; Formate; L-Glutamine; L-Serine; Succinyl-CoA; Propanoyl-CoA; Glycerone phosphate; Butanoyl-CoA; (S)-Malate; Citrate; Glycolate; Hydroxypyruvate; 3-Phospho-D-glycerate; Oxalate; D-Glycerate; Glycolaldehyde; Isocitrate; Oxalyl-CoA; Acetoacetyl-CoA; cis-Aconitate; meso-Tartaric acid; 2-Phospho-D-glycerate; (S)-Methylmalonyl-CoA; Formyl-CoA; Crotonoyl-CoA; Pentanoyl-CoA; (R,R)-Tartaric acid; Dihydroxyfumarate; 2-Phosphoglycolate; 4-Hydroxy-2-oxoglutarate; 2-Hydroxy-3-oxopropanoate; D-Ribulose 1,5-bisphosphate; (R)-Methylmalonyl-CoA; Ethylene glycol; Mesaconate; 3-Ethylmalate; 3-Oxalomalate; 3-Propylmalate; Formyl phosphate; 2-Hydroxy-3-oxoadipate; 2-Hydroxy-3-oxosuccinate; trans-2,3-Epoxysuccinate; (R)-3-Hydroxybutanoyl-CoA; L-threo-3-Methylaspartate; L-Malyl-CoA; Iminoaspartate; L-erythro-3-Methylmalyl-CoA; 2-Methylfumaryl-CoA; N-Formylderivatives; (2S)-Ethylmalonyl-CoA; (2S)-Methylsuccinyl-CoA; D-erythro-3-Hydroxyaspartate; (2R)-Ethylmalonyl-CoA; D-Ribulose 1-phosphate

Modules complete in this genome
- Glycine cleavage system (M00621)

Related pathways
- Glycolysis / Gluconeogenesis; Citrate cycle (TCA cycle); Pentose phosphate pathway; Ascorbate and aldarate metabolism; Fatty acid degradation; Purine metabolism; Alanine, aspartate and glutamate metabolism; Glycine, serine and threonine metabolism; Cysteine and methionine metabolism; Pyruvate metabolism; Carbon fixation by Calvin cycle; Vitamin B6 metabolism; Nitrogen metabolism
